One subsystem of AGORA2 Nosocomiicoccus massiliensis NP2, a genome-scale metabolic model of Nosocomiicoccus massiliensis NP2, version 2.01: 4 reactions and 2 genes.
Reactions are grouped by the subsystem they have in other AGORA2 strains.

1. Propanoate:CoA ligase (AMP-forming) irreversible
   ATP + H+ + Propionate → Propinol adenylate + Diphosphate  (cytoplasm)
   Genes: TJ68_RS02120

2. Propinol Adenylate:Coa Ligase (AMP-Forming) Ec:6.2.1.17 Ec:6.2.1.1
   Propinol adenylate + CoA ⇌ AMP + H+ + Propanoyl-CoA  (cytoplasm)
   Genes: TJ68_RS02120

3. Isocitrate:NADP+ Oxidoreductase (Decarboxylating) Ec:1.1.1.42
   Isocitrate + NADP+ ⇌ oxalatosuccinate(3-) + H+ + NADPH  (cytoplasm)
   Genes: TJ68_RS03270

4. Oxalosuccinate:NADP+ Oxidoreductase (Decarboxylating) Ec:1.1.1.42
   oxalatosuccinate(3-) + H+ → 2-Oxoglutarate + CO2  (cytoplasm)
   Genes: TJ68_RS03270

Subsystem: Unassigned